Spermidine biosynthesis in Trinickia dinghuensis

Class: Amine and polyamine biosynthesis. Proteins placed by automatic annotation (unreviewed entries).

Sub-pathway: spermidine from putrescine
Step 1 of 1: spermidine synthase (EC 2.5.1.16). Genes: speE (DWV00_32080, A0A3D8JPW8)
  S-adenosyl 3-(methylsulfanyl)propylamine + putrescine = S-methyl-5'-thioadenosine + spermidine + H(+) [RHEA:12721]
